Cell cycle organisation > cytokinesis > cell-plate formation > SNARE cell-plate vesicle fusion complex > Qc-SNARE component SYP71
Arabidopsis thaliana, MapMan bin assignment (PLAZA 5.0)

Identifier: 13.4.2.3.3
Parent bin: Cell cycle organisation > cytokinesis > cell-plate formation > SNARE cell-plate vesicle fusion complex

Genes assigned to this bin (3):
- SYP71 (syntaxin of plants 71)
- SYP72 (syntaxin of plants 72)
- SYP73 (syntaxin of plants 73)
